AGORA2 Lachnospiraceae nov ERR1203964: Lysine metabolism
Organism: Lachnospiraceae nov ERR1203964
4 reactions and 3 genes.
Reactions are grouped by the subsystem they have in other AGORA2 strains.

1. L,L-diaminopimelate aminotransferase (26DAPLLAT), EC 2.6.1.83
   LL-2,6-Diaminoheptanedioate + 2-Oxoglutarate <=> L-glutamate + H2O + H+ + 2,3,4,5-Tetrahydrodipicolinate  (cytoplasm)
   Genes: ERR1203964.contigs.RAST.CDS.1094

2. diaminopimelate epimerase (DAPE), EC 5.1.1.7
   LL-2,6-Diaminoheptanedioate <=> meso-2,6-Diaminoheptanedioate  (cytoplasm)
   Genes: ERR1203964.contigs.RAST.CDS.1093

3. diaminopimelate decarboxylase (DAPDC), EC 4.1.1.20
   meso-2,6-Diaminoheptanedioate + H+ => CO2 + L-lysine  (cytoplasm)
   Genes: ERR1203964.contigs.RAST.CDS.610

4. L-2-Amino-6-oxopimelate conversion to 2,3,4,5-Tetrahydrodipicolinate (spontaneous) (L2A6ODs)
   L-2-Amino-6-oxopimelate => H2O + H+ + 2,3,4,5-Tetrahydrodipicolinate  (cytoplasm)